# Phenylpropanoid biosynthesis - Brachypodium distachyon (stiff brome)
KEGG pathway bdi00940
Organism: Brachypodium distachyon (stiff brome) (Eukaryotes > Plants > Monocots > Grass family)
The steps and any description are KEGG's general ones. This genome's genes are matched to them by orthology.
Class: Metabolism > Biosynthesis of other secondary metabolites

Flavanone biosynthesis, phenylalanine => naringenin (module M00137, complete in this genome)
(1) L-Phenylalanine => trans-Cinnamate. L-Phenylalanine <=> trans-Cinnamate + Ammonia (R00697, EC 4.3.1.24, 4.3.1.25). Catalysed by phenylalanine ammonia-lyase: 100829928, 100840340, 100841149, 100841454, 100843583, 100844192, 100845653; phenylalanine/tyrosine ammonia-lyase: 100839236.
(2) trans-Cinnamate => 4-Coumarate. trans-Cinnamate + [Reduced NADPH---hemoprotein reductase] + Oxygen <=> 4-Coumarate + [Oxidized NADPH---hemoprotein reductase] + H2O (R02253, EC 1.14.14.91). Catalysed by trans-cinnamate 4-monooxygenase: 100832881, 100833073, 100839986.
(3) 4-Coumarate => p-Coumaroyl-CoA. ATP + 4-Coumarate + CoA <=> AMP + Diphosphate + p-Coumaroyl-CoA (R01616, EC 6.2.1.12). Catalysed by 4-coumarate--CoA ligase: 100821663, 100826883, 100831384, 100833725, 100836460, 100842361, 100842528, 100842862, 100845913, 100845934, 100846491.
(4) p-Coumaroyl-CoA => Naringenin chalcone. p-Coumaroyl-CoA + 3 Malonyl-CoA <=> Naringenin chalcone + 4 CoA + 3 CO2 (R01613, EC 2.3.1.74). Catalysed by chalcone synthase: 100829639.
(5) Naringenin chalcone => Naringenin. Naringenin <=> Naringenin chalcone (R02446, EC 5.5.1.6). Catalysed by chalcone isomerase: 100839250, 100840048.

Monolignol biosynthesis, phenylalanine/tyrosine => monolignol (module M00039, partly present)
(1) L-Phenylalanine => trans-Cinnamate. Reaction R00697 (100829928, 100840340, 100841149, 100841454, 100843583, 100844192, 100845653, 100839236), as in step 1 of module M00137.
(2) trans-Cinnamate => 4-Coumarate. Reaction R02253 (100832881, 100833073, 100839986), as in step 2 of module M00137.
(3) New starting compound: L-Tyrosine => 4-Coumarate. L-Tyrosine <=> 4-Coumarate + Ammonia (R00737, EC 4.3.1.25). Catalysed by phenylalanine/tyrosine ammonia-lyase: 100839236.
(4) 4-Coumarate => p-Coumaroyl-CoA. Reaction R01616 (100821663, 100826883, 100831384, 100833725, 100836460, 100842361, 100842528, 100842862, 100845913, 100845934, 100846491), as in step 3 of module M00137.
(5) p-Coumaroyl-CoA => 4-Hydroxycinnamyl aldehyde. 4-Hydroxycinnamyl aldehyde + CoA + NADP+ <=> p-Coumaroyl-CoA + NADPH + H+ (R01615, EC 1.2.1.44). Catalysed by cinnamoyl-CoA reductase: 100822430, 100822439, 100822750, 100823534, 100823680, 100831132, 100831271, 100832790, 100840321.
(6) 4-Hydroxycinnamyl aldehyde => 4-Coumaryl alcohol. 4-Hydroxycinnamyl aldehyde + NADPH + H+ <=> 4-Coumaryl alcohol + NADP+ (R07437, EC 1.1.1.195). Catalysed by cinnamyl-alcohol dehydrogenase: 100821726, 100828033, 100835744, 100835906, 100839979, CAD5 (100843666), 100845223.
(7) From the product of step 4: p-Coumaroyl-CoA => 4-Coumaroylshikimate. p-Coumaroyl-CoA + Shikimate <=> CoA + 4-Coumaroylshikimate (R02416, EC 2.3.1.133). Catalysed by shikimate O-hydroxycinnamoyltransferase: 100821365, 100822605, 100824165, 100831871, 100835513, 100835822, 100843305, 100845484, 100845790, 112268498.
(8) 4-Coumaroylshikimate => 5-O-Caffeoylshikimic acid. 4-Coumaroylshikimate + [Reduced NADPH---hemoprotein reductase] + Oxygen <=> 5-O-Caffeoylshikimic acid + [Oxidized NADPH---hemoprotein reductase] + H2O (R06582, EC 1.14.14.96). Catalysed by 5-O-(4-coumaroyl)-D-quinate 3'-monooxygenase: 100835531.
(9) 5-O-Caffeoylshikimic acid => Caffeoyl-CoA. 5-O-Caffeoylshikimic acid + CoA <=> Caffeoyl-CoA + Shikimate (R07433, EC 2.3.1.133). Catalysed by shikimate O-hydroxycinnamoyltransferase: 100821365, 100822605, 100824165, 100831871, 100835513, 100835822, 100843305, 100845484, 100845790, 112268498.
(10) Caffeoyl-CoA => Feruloyl-CoA. S-Adenosyl-L-methionine + Caffeoyl-CoA <=> S-Adenosyl-L-homocysteine + Feruloyl-CoA (R01942, EC 2.1.1.104). Catalysed by caffeoyl-CoA O-methyltransferase: 100821481, 100834223, 100834523, 100843210.
(11) Feruloyl-CoA => Coniferyl aldehyde. Coniferyl aldehyde + CoA + NADP+ <=> Feruloyl-CoA + NADPH + H+ (R02193, EC 1.2.1.44). Catalysed by cinnamoyl-CoA reductase: 100822430, 100822439, 100822750, 100823534, 100823680, 100831132, 100831271, 100832790, 100840321.
(12) Coniferyl aldehyde => Coniferyl alcohol. Coniferyl alcohol + NADP+ <=> Coniferyl aldehyde + NADPH + H+ (R02593, EC 1.1.1.195). Catalysed by cinnamyl-alcohol dehydrogenase: 100821726, 100828033, 100835744, 100835906, 100839979, CAD5, 100845223.
(13) From the product of step 11: Coniferyl aldehyde => 5-Hydroxyconiferaldehyde. Coniferyl aldehyde + NADPH + H+ + Oxygen <=> 5-Hydroxyconiferaldehyde + NADP+ + H2O (R06572, EC 1.14.13.-). Catalysed by ferulate-5-hydroxylase: 100833404.
(14) 5-Hydroxyconiferaldehyde => Sinapoyl aldehyde. Reaction R06576. No gene is listed for this step.
(15) Sinapoyl aldehyde => Sinapyl alcohol. Sinapyl alcohol + NADP+ <=> Sinapoyl aldehyde + NADPH + H+ (R03918, EC 1.1.1.195). Catalysed by cinnamyl-alcohol dehydrogenase: 100821726, 100828033, 100835744, 100835906, 100839979, CAD5, 100845223.

Further reactions
trans-Cinnamate => Cinnamoyl-CoA. ATP + trans-Cinnamate + CoA <=> AMP + Diphosphate + Cinnamoyl-CoA (R02255, EC 6.2.1.12). Catalysed by 4-coumarate--CoA ligase: 100821663, 100826883, 100831384, 100833725, 100836460, 100842361, 100842528, 100842862, 100845913, 100845934, 100846491.
Cinnamoyl-CoA => Cinnamaldehyde. Cinnamaldehyde + CoA + NADP+ <=> Cinnamoyl-CoA + NADPH + H+ (R02506, EC 1.2.1.44). Catalysed by cinnamoyl-CoA reductase: 100822430, 100822439, 100822750, 100823534, 100823680, 100831132, 100831271, 100832790, 100840321.
Cinnamoyl-CoA => p-Coumaroyl-CoA. Cinnamoyl-CoA + [Reduced NADPH---hemoprotein reductase] + Oxygen <=> p-Coumaroyl-CoA + [Oxidized NADPH---hemoprotein reductase] + H2O (R08815, EC 1.14.14.91). Catalysed by trans-cinnamate 4-monooxygenase: 100832881, 100833073, 100839986.
p-Coumaroyl-CoA => p-Coumaroyl quinic acid. p-Coumaroyl-CoA + Quinate <=> CoA + p-Coumaroyl quinic acid (R07432, EC 2.3.1.133). Catalysed by shikimate O-hydroxycinnamoyltransferase: 100821365, 100822605, 100824165, 100831871, 100835513, 100835822, 100843305, 100845484, 100845790, 112268498.
p-Coumaroyl quinic acid => Chlorogenate. p-Coumaroyl quinic acid + [Reduced NADPH---hemoprotein reductase] + Oxygen <=> Chlorogenate + [Oxidized NADPH---hemoprotein reductase] + H2O (R04342, EC 1.14.14.96). Catalysed by 5-O-(4-coumaroyl)-D-quinate 3'-monooxygenase: 100835531.
Chlorogenate => Caffeoyl-CoA. Caffeoyl-CoA + Quinate <=> CoA + Chlorogenate (R01945, EC 2.3.1.133). Catalysed by shikimate O-hydroxycinnamoyltransferase: 100821365, 100822605, 100824165, 100831871, 100835513, 100835822, 100843305, 100845484, 100845790, 112268498.
Caffeoyl-CoA => Caffeic aldehyde. Caffeic aldehyde + CoA + NADP+ <=> Caffeoyl-CoA + NADPH + H+ (R01941, EC 1.2.1.44). Catalysed by cinnamoyl-CoA reductase: 100822430, 100822439, 100822750, 100823534, 100823680, 100831132, 100831271, 100832790, 100840321.
Caffeic aldehyde => Caffeyl alcohol. Caffeic aldehyde + NADPH + H+ <=> Caffeyl alcohol + NADP+ (R06571, EC 1.1.1.195). Catalysed by cinnamyl-alcohol dehydrogenase: 100821726, 100828033, 100835744, 100835906, 100839979, CAD5, 100845223.
Coniferyl alcohol <=> Guaiacyl lignin (R02596, EC 1.11.1.7). Catalysed by peroxidase: 100821101, 100821278, 100821577, 100821741, 100822018, 100822159, 100822183, 100822216, 100822526, 100822838, 100823251, 100823836, 100824158, 100824183, 100824202, 100824844, 100825275, 100825628, 100825914, 100825958, 100826228, 100826294, 100826442, 100826524, 100826540, 100826671, 100826852, 100827751, 100828063, 100828076, 100828172, 100828921, 100829135, 100829449, 100829459, 100829502, 100829519, 100829768, 100829915, 100830182, 100830371, 100830524, 100830602, 100830627, 100830887, 100831194, 100831494, 100831610, 100831698, 100832395, 100833351, 100833529, 100833944, 100834240, 100834256, 100834258, 100834380, 100834460, 100834474, 100834556, 100834856, 100834997, 100835072, 100835377, 100836578, 100837141, 100837468, 100837536, 100837890, 100838604, 100839477, 100839781, 100839855, 100840013, 100840082, 100840410, 100840461, 100840634, 100840693, 100840766, 100840934, 100841046, 100841122, 100841484, 100841701, 100841879, 100841946, 100842076, 100842443, 100842639, 100842678, 100842750, 100842764, 100842998, 100843052, 100843065, 100843299, 100843553, 100843601, 100843651, 100843658, 100844127, 100844460, 100844655, 100844727, 100844871, 100844881, 100845034, 100845195, 100846019, 100846093, 100846185, 100846387, 100846556, 100846597, 100846602, 100846912, 104581280, 104581289, 104581600, 104583322, 104583449, 106865437, 106865910; peroxiredoxin 6: 100821892.
Coniferyl alcohol => 5-Hydroxyconiferyl alcohol. Coniferyl alcohol + NADPH + H+ + Oxygen <=> 5-Hydroxyconiferyl alcohol + NADP+ + H2O (R06573, EC 1.14.13.-). Catalysed by ferulate-5-hydroxylase: 100833404.
Sinapyl alcohol <=> Syringyl lignin (R03919, EC 1.11.1.7). Catalysed by peroxidase: 100821101, 100821278, 100821577, 100821741, 100822018, 100822159, 100822183, 100822216, 100822526, 100822838, 100823251, 100823836, 100824158, 100824183, 100824202, 100824844, 100825275, 100825628, 100825914, 100825958, 100826228, 100826294, 100826442, 100826524, 100826540, 100826671, 100826852, 100827751, 100828063, 100828076, 100828172, 100828921, 100829135, 100829449, 100829459, 100829502, 100829519, 100829768, 100829915, 100830182, 100830371, 100830524, 100830602, 100830627, 100830887, 100831194, 100831494, 100831610, 100831698, 100832395, 100833351, 100833529, 100833944, 100834240, 100834256, 100834258, 100834380, 100834460, 100834474, 100834556, 100834856, 100834997, 100835072, 100835377, 100836578, 100837141, 100837468, 100837536, 100837890, 100838604, 100839477, 100839781, 100839855, 100840013, 100840082, 100840410, 100840461, 100840634, 100840693, 100840766, 100840934, 100841046, 100841122, 100841484, 100841701, 100841879, 100841946, 100842076, 100842443, 100842639, 100842678, 100842750, 100842764, 100842998, 100843052, 100843065, 100843299, 100843553, 100843601, 100843651, 100843658, 100844127, 100844460, 100844655, 100844727, 100844871, 100844881, 100845034, 100845195, 100846019, 100846093, 100846185, 100846387, 100846556, 100846597, 100846602, 100846912, 104581280, 104581289, 104581600, 104583322, 104583449, 106865437, 106865910; peroxiredoxin 6: 100821892.
5-Hydroxyconiferyl alcohol <=> 5-Hydroxy-guaiacyl lignin (R07443, EC 1.11.1.7). Catalysed by peroxidase: 100821101, 100821278, 100821577, 100821741, 100822018, 100822159, 100822183, 100822216, 100822526, 100822838, 100823251, 100823836, 100824158, 100824183, 100824202, 100824844, 100825275, 100825628, 100825914, 100825958, 100826228, 100826294, 100826442, 100826524, 100826540, 100826671, 100826852, 100827751, 100828063, 100828076, 100828172, 100828921, 100829135, 100829449, 100829459, 100829502, 100829519, 100829768, 100829915, 100830182, 100830371, 100830524, 100830602, 100830627, 100830887, 100831194, 100831494, 100831610, 100831698, 100832395, 100833351, 100833529, 100833944, 100834240, 100834256, 100834258, 100834380, 100834460, 100834474, 100834556, 100834856, 100834997, 100835072, 100835377, 100836578, 100837141, 100837468, 100837536, 100837890, 100838604, 100839477, 100839781, 100839855, 100840013, 100840082, 100840410, 100840461, 100840634, 100840693, 100840766, 100840934, 100841046, 100841122, 100841484, 100841701, 100841879, 100841946, 100842076, 100842443, 100842639, 100842678, 100842750, 100842764, 100842998, 100843052, 100843065, 100843299, 100843553, 100843601, 100843651, 100843658, 100844127, 100844460, 100844655, 100844727, 100844871, 100844881, 100845034, 100845195, 100846019, 100846093, 100846185, 100846387, 100846556, 100846597, 100846602, 100846912, 104581280, 104581289, 104581600, 104583322, 104583449, 106865437, 106865910; peroxiredoxin 6: 100821892.
Coniferyl aldehyde => Ferulate. Coniferyl aldehyde + H2O + NAD+ <=> Ferulate + NADH + H+ (R05700, EC 1.2.1.68). Catalysed by coniferyl-aldehyde dehydrogenase: 100824969, 100832146, 100832456.
Ferulate => Feruloyl-CoA. ATP + Ferulate + CoA <=> AMP + Diphosphate + Feruloyl-CoA (R02194, EC 6.2.1.12). Catalysed by 4-coumarate--CoA ligase: 100821663, 100826883, 100831384, 100833725, 100836460, 100842361, 100842528, 100842862, 100845913, 100845934, 100846491.
5-Hydroxyferuloyl-CoA => 5-Hydroxyconiferaldehyde. 5-Hydroxyferuloyl-CoA + NADPH + H+ <=> 5-Hydroxyconiferaldehyde + CoA + NADP+ (R06569, EC 1.2.1.44). Catalysed by cinnamoyl-CoA reductase: 100822430, 100822439, 100822750, 100823534, 100823680, 100831132, 100831271, 100832790, 100840321.
5-Hydroxyconiferaldehyde => 5-Hydroxyconiferyl alcohol. 5-Hydroxyconiferaldehyde + NADPH + H+ <=> 5-Hydroxyconiferyl alcohol + NADP+ (R06570, EC 1.1.1.195). Catalysed by cinnamyl-alcohol dehydrogenase: 100821726, 100828033, 100835744, 100835906, 100839979, CAD5, 100845223.
5-Hydroxyferuloyl-CoA => Sinapoyl-CoA. 5-Hydroxyferuloyl-CoA + S-Adenosyl-L-methionine <=> Sinapoyl-CoA + S-Adenosyl-L-homocysteine (R06578, EC 2.1.1.104). Catalysed by caffeoyl-CoA O-methyltransferase: 100821481, 100834223, 100834523, 100843210.
Sinapoyl-CoA => Sinapoyl aldehyde. Sinapoyl aldehyde + CoA + NADP+ <=> Sinapoyl-CoA + NADPH + H+ (R02220, EC 1.2.1.44). Catalysed by cinnamoyl-CoA reductase: 100822430, 100822439, 100822750, 100823534, 100823680, 100831132, 100831271, 100832790, 100840321.
Sinapoyl aldehyde => Sinapate. Sinapoyl aldehyde + NAD+ + H2O <=> Sinapate + NADH + H+ (R07441, EC 1.2.1.68). Catalysed by coniferyl-aldehyde dehydrogenase: 100824969, 100832146, 100832456.
Sinapate => Sinapoyl-CoA. ATP + Sinapate + CoA <=> AMP + Diphosphate + Sinapoyl-CoA (R02221, EC 6.2.1.12). Catalysed by 4-coumarate--CoA ligase: 100821663, 100826883, 100831384, 100833725, 100836460, 100842361, 100842528, 100842862, 100845913, 100845934, 100846491.
Sinapoyl aldehyde => Sinapate. Sinapoyl aldehyde + NADP+ + H2O <=> Sinapate + NADPH + H+ (R07442, EC 1.2.1.68). Catalysed by coniferyl-aldehyde dehydrogenase: 100824969, 100832146, 100832456.
Ferulate => 5-Hydroxyferulic acid. Ferulate + NADPH + H+ + Oxygen <=> 5-Hydroxyferulic acid + NADP+ + H2O (R07440, EC 1.14.13.-). Catalysed by ferulate-5-hydroxylase: 100833404.
5-Hydroxyferulic acid => 5-Hydroxyferuloyl-CoA. 5-Hydroxyferulic acid + CoA + ATP <=> 5-Hydroxyferuloyl-CoA + AMP + Diphosphate (R06583, EC 6.2.1.12). Catalysed by 4-coumarate--CoA ligase: 100821663, 100826883, 100831384, 100833725, 100836460, 100842361, 100842528, 100842862, 100845913, 100845934, 100846491.
Coniferyl aldehyde => Ferulate. Coniferyl aldehyde + H2O + NADP+ <=> Ferulate + NADPH + H+ (R05701, EC 1.2.1.68). Catalysed by coniferyl-aldehyde dehydrogenase: 100824969, 100832146, 100832456.
Caffeate => Caffeoyl-CoA. ATP + Caffeate + CoA <=> AMP + Diphosphate + Caffeoyl-CoA (R01943, EC 6.2.1.12). Catalysed by 4-coumarate--CoA ligase: 100821663, 100826883, 100831384, 100833725, 100836460, 100842361, 100842528, 100842862, 100845913, 100845934, 100846491.
4-Coumaryl alcohol <=> p-Hydroxyphenyl lignin (R04007, EC 1.11.1.7). Catalysed by peroxidase: 100821101, 100821278, 100821577, 100821741, 100822018, 100822159, 100822183, 100822216, 100822526, 100822838, 100823251, 100823836, 100824158, 100824183, 100824202, 100824844, 100825275, 100825628, 100825914, 100825958, 100826228, 100826294, 100826442, 100826524, 100826540, 100826671, 100826852, 100827751, 100828063, 100828076, 100828172, 100828921, 100829135, 100829449, 100829459, 100829502, 100829519, 100829768, 100829915, 100830182, 100830371, 100830524, 100830602, 100830627, 100830887, 100831194, 100831494, 100831610, 100831698, 100832395, 100833351, 100833529, 100833944, 100834240, 100834256, 100834258, 100834380, 100834460, 100834474, 100834556, 100834856, 100834997, 100835072, 100835377, 100836578, 100837141, 100837468, 100837536, 100837890, 100838604, 100839477, 100839781, 100839855, 100840013, 100840082, 100840410, 100840461, 100840634, 100840693, 100840766, 100840934, 100841046, 100841122, 100841484, 100841701, 100841879, 100841946, 100842076, 100842443, 100842639, 100842678, 100842750, 100842764, 100842998, 100843052, 100843065, 100843299, 100843553, 100843601, 100843651, 100843658, 100844127, 100844460, 100844655, 100844727, 100844871, 100844881, 100845034, 100845195, 100846019, 100846093, 100846185, 100846387, 100846556, 100846597, 100846602, 100846912, 104581280, 104581289, 104581600, 104583322, 104583449, 106865437, 106865910; peroxiredoxin 6: 100821892.
5-O-Caffeoylshikimic acid => Caffeate. 5-O-Caffeoylshikimic acid + H2O <=> Caffeate + Shikimate (R10701, EC 3.1.1.-). Catalysed by caffeoylshikimate esterase: 100826341, 100828583, 100831076, 100838781, 100842565, 100846206.

Modules complete in this genome
Flavanone biosynthesis, phenylalanine => naringenin (M00137)
